Organism: Methylobacterium oryzihabitans. Proteins placed by automatic annotation (unreviewed entries).

Member: enoyl-[acyl-carrier-protein] reductase (NADH) (EC 1.3.1.9). Genes: fabI (EOE48_14740, A0A3S2W9K1), fabI (EOE48_12525, A0A3S2XLF7)
  a 2,3-saturated acyl-[ACP] + NAD(+) = a (2E)-enoyl-[ACP] + NADH + H(+) [RHEA:10240]
Member: beta-ketoacyl-[acyl-carrier-protein] synthase III (EC 2.3.1.180). Genes: fabH (EOE48_01940, A0A3S2W015)
  malonyl-[ACP] + acetyl-CoA + H(+) = 3-oxobutanoyl-[ACP] + CO2 + CoA [RHEA:12080]
Member: 3-hydroxyacyl-[acyl-carrier-protein] dehydratase (EC 4.2.1.59); trans-2-decenoyl-[acyl-carrier-protein] isomerase (EC 5.3.3.14). Genes: fabA (EOE48_12535, A0A437P626)
  a (3R)-hydroxyacyl-[ACP] = a (2E)-enoyl-[ACP] + H2O [RHEA:13097]
  (3R)-hydroxydecanoyl-[ACP] = (2E)-decenoyl-[ACP] + H2O [RHEA:41860]
  (2E)-decenoyl-[ACP] = (3Z)-decenoyl-[ACP] [RHEA:23568]
Member: 3-oxoacyl-[acyl-carrier-protein] reductase (EC 1.1.1.100). Genes: fabG (EOE48_10595, A0A437P963)
  a (3R)-hydroxyacyl-[ACP] + NADP(+) = a 3-oxoacyl-[ACP] + NADPH + H(+) [RHEA:17397]
Member: beta-ketoacyl-[acyl-carrier-protein] synthase I (EC 2.3.1.41); beta-ketoacyl-[acyl-carrier-protein] synthase II (EC 2.3.1.179). Genes: fabF (EOE48_10605, A0A437P974)
  a fatty acyl-[ACP] + malonyl-[ACP] + H(+) = a 3-oxoacyl-[ACP] + holo-[ACP] + CO2 [RHEA:22836]
  (9Z)-hexadecenoyl-[ACP] + malonyl-[ACP] + H(+) = 3-oxo-(11Z)-octadecenoyl-[ACP] + holo-[ACP] + CO2 [RHEA:55040]
Other members. Genes: acpP (EOE48_10600, A0A3S2WC12), accB (EOE48_03990, A0A3S2YVT0)

Pathway: fatty acid biosynthesis (lipid metabolism) in Methylobacterium oryzihabitans.
